microRNA family: miR-184-3p (seed GGACGGA)
Species: Monodelphis domestica
Database: TargetScanHuman 8.0
Description: Members: mdo-miR-184-3p UGGACGGAGAACUGAUAAGGGU
Method: default predictions from seed matches in 3' UTRs; a lower score predicts stronger repression; sites lie in this species' sequence aligned to the human 3' UTR, and genes are matched by the human symbol

Cumulative weighted context++ score -0.4 or lower (8):
- ALDH4A1 (aldehyde dehydrogenase 4 family member A1)
- CBX6 (chromobox 6)
- FBXO28 (F-box protein 28)
- HAND2 (heart and neural crest derivatives expressed 2)
- NUS1 (NUS1 dehydrodolichyl diphosphate synthase subunit)
- PLPP3 (phospholipid phosphatase 3)
- SF1 (splicing factor 1)
- STC2 (stanniocalcin 2)

Score from -0.4 to -0.2 (5):
BMPR1A, C20orf112, EPB41L5, LOC100018209, MFRP

Score weaker than -0.2, or not scored (1):
- TNRC6B (trinucleotide repeat containing adaptor 6B)
